MapMan bin: Protein biosynthesis > ribosome biogenesis > small ribosomal subunit (SSU) > SSU processome > pre-40S ribosomal subunit nuclear assembly > assembly factor (UTP7)
Species: Oryza sativa Japonica Group
Database: MapMan bin assignment (MapMan store resource 541)
Identifier: 17.1.3.2.1.10
Parent bin: Protein biosynthesis > ribosome biogenesis > small ribosomal subunit (SSU) > SSU processome > pre-40S ribosomal subunit nuclear assembly

Genes assigned to this bin (1):
- LOC4325333 (probable U3 small nucleolar RNA-associated protein 7)
